Organism: Mus musculus
Source: Rat Genome Database disease ontology annotations
Evidence codes: ISO sequence orthology

Genes annotated directly (1):
- Nos1ap (nitric oxide synthase 1 (neuronal) adaptor protein): ISO from OMIM; ISO from ClinVar PMID:25741868

Disease: nephrotic syndrome type 22
A familial nephrotic syndrome characterized by onset of progressive kidney dysfunction in infancy, edema, hypoproteinemia, proteinuria, microscopic hematuria, effacement of the podocyte foot processes, glomerulosclerosis, and thickening of the glomerular basement membrane that has material basis in homozygous or compound heterozygous mutation in the NOS1AP gene on chromosome 1q23.3.
Identifier: DOID:0112268
Synonyms: NOS1AP-RELATED CONDITION; NPHS22
Parent terms: is a autosomal recessive disease; is a familial nephrotic syndrome
